Methane metabolism - Mycolicibacterium rhodesiae
KEGG pathway mrh00680
Organism: Mycolicibacterium rhodesiae (Prokaryotes > Bacteria > Actinomycetota > Mycolicibacterium)
The steps and any description are KEGG's general ones. This genome's genes are matched to them by orthology.
Class: Metabolism > Energy metabolism

Serine biosynthesis, glycerate-3P => serine (module M00020, complete in this genome):
1. 3-Phospho-D-glycerate => 3-Phosphonooxypyruvate. 3-Phospho-D-glycerate + NAD+ <=> 3-Phosphonooxypyruvate + NADH + H+ (R01513, EC 1.1.1.95). Catalysed by D-3-phosphoglycerate dehydrogenase / 2-oxoglutarate reductase: MycrhN_0662, MycrhN_5919, MycrhN_6178.
2. 3-Phosphonooxypyruvate => O-Phospho-L-serine. O-Phospho-L-serine + 2-Oxoglutarate <=> 3-Phosphonooxypyruvate + L-Glutamate (R04173, EC 2.6.1.52). Catalysed by phosphoserine aminotransferase: MycrhN_2645.
3. O-Phospho-L-serine => L-Serine. O-Phospho-L-serine + H2O <=> L-Serine + Orthophosphate (R00582, EC 3.1.3.3). Catalysed by phosphoserine phosphatase: MycrhN_5973.

F420 biosynthesis, archaea (module M00378, partly present):
1. 5-Amino-6-(1-D-ribitylamino)uracil => 5-Amino-5-(4-hydroxybenzyl)-6-(D-ribitylimino)-5,6-dihydrouracil. 5-Amino-6-(1-D-ribitylamino)uracil + L-Tyrosine + S-Adenosyl-L-methionine <=> 5-Amino-5-(4-hydroxybenzyl)-6-(D-ribitylimino)-5,6-dihydrouracil + Iminoglycine + L-Methionine + 5'-Deoxyadenosine (R12161, EC 2.5.1.147). Catalysed by FO synthase: MycrhN_3645.
2. 5-Amino-5-(4-hydroxybenzyl)-6-(D-ribitylimino)-5,6-dihydrouracil => 7,8-Didemethyl-8-hydroxy-5-deazariboflavin. 5-Amino-5-(4-hydroxybenzyl)-6-(D-ribitylimino)-5,6-dihydrouracil + S-Adenosyl-L-methionine <=> 7,8-Didemethyl-8-hydroxy-5-deazariboflavin + Ammonia + L-Methionine + 5'-Deoxyadenosine (R12162, EC 4.3.1.32). Catalysed by FO synthase: MycrhN_3645.
3. New starting compound: (2S)-2-Phospholactate => (2S)-Lactyl-2-diphospho-5'-guanosine. (2S)-2-Phospholactate + GTP <=> (2S)-Lactyl-2-diphospho-5'-guanosine + Diphosphate (R09397, EC 2.7.7.68). Catalysed by 2-phospho-L-lactate/phosphoenolpyruvate guanylyltransferase: MycrhN_5891.
4. (2S)-Lactyl-2-diphospho-5'-guanosine + 7,8-Didemethyl-8-hydroxy-5-deazariboflavin => Coenzyme F420-0. 7,8-Didemethyl-8-hydroxy-5-deazariboflavin + (2S)-Lactyl-2-diphospho-5'-guanosine <=> Coenzyme F420-0 + GMP (R09398, EC 2.7.8.28). Catalysed by LPPG:FO 2-phospho-L-lactate transferase: MycrhN_0422.
5. Coenzyme F420-0 => Coenzyme F420-1. Coenzyme F420-0 + GTP + L-Glutamate <=> Coenzyme F420-1 + GDP + Orthophosphate (R09399, EC 6.3.2.31). Catalysed by dehydro coenzyme F420 reductase / coenzyme F420-0:L-glutamate ligase / coenzyme F420-1:gamma-L-glutamate ligase: MycrhN_0423.
6. Coenzyme F420-1 => Coenzyme F420. Coenzyme F420-1 + GTP + L-Glutamate <=> Coenzyme F420 + GDP + Orthophosphate (R09400, EC 6.3.2.34). Catalysed by dehydro coenzyme F420 reductase / coenzyme F420-0:L-glutamate ligase / coenzyme F420-1:gamma-L-glutamate ligase: MycrhN_0423.

Formaldehyde assimilation, ribulose monophosphate pathway (module M00345, partly present):
1. D-Ribulose 5-phosphate + Formaldehyde => D-arabino-Hex-3-ulose 6-phosphate. Reaction R05338. No gene is listed for this step.
2. D-arabino-Hex-3-ulose 6-phosphate => D-Fructose 6-phosphate. Reaction R05339. No gene is listed for this step.
3. D-Fructose 6-phosphate => D-Fructose 1,6-bisphosphate. ATP + D-Fructose 6-phosphate <=> ADP + D-Fructose 1,6-bisphosphate (R00756, EC 2.7.1.11). Catalysed by 6-phosphofructokinase 2: MycrhN_0035; ATP-dependent phosphofructokinase / diphosphate-dependent phosphofructokinase: MycrhN_5934.
4. D-Fructose 1,6-bisphosphate <=> D-Glyceraldehyde 3-phosphate. D-Fructose 1,6-bisphosphate <=> Glycerone phosphate + D-Glyceraldehyde 3-phosphate (R01068, EC 4.1.2.13). Catalysed by fructose-bisphosphate aldolase, class I: MycrhN_4628; fructose-bisphosphate aldolase, class II: MycrhN_1317.

Further reactions:
Glycine => L-Serine. 5,10-Methylenetetrahydrofolate + Glycine + H2O <=> Tetrahydrofolate + L-Serine (R00945, EC 2.1.2.1). Catalysed by glycine hydroxymethyltransferase: MycrhN_3533.
2-Phospho-D-glycerate <=> Phosphoenolpyruvate. 2-Phospho-D-glycerate <=> Phosphoenolpyruvate + H2O (R00658, EC 4.2.1.11). Catalysed by enolase 1/2/3: MycrhN_3423.
Phosphoenolpyruvate => Oxaloacetate. Orthophosphate + Oxaloacetate <=> H2O + Phosphoenolpyruvate + CO2 (R00345, EC 4.1.1.31). Catalysed by phosphoenolpyruvate carboxylase: MycrhN_5330.
Oxaloacetate => (S)-Malate. (S)-Malate + NAD+ <=> Oxaloacetate + NADH + H+ (R00342, EC 1.1.1.37). Catalysed by malate dehydrogenase: MycrhN_3713.
5,10-Methylenetetrahydromethanopterin => 5-Methyl-5,6,7,8-tetrahydromethanopterin. 5,10-Methylenetetrahydromethanopterin + Reduced coenzyme F420 <=> 5-Methyl-5,6,7,8-tetrahydromethanopterin + Coenzyme F420 (R04464, EC 1.5.98.2). Catalysed by 5,10-methylenetetrahydromethanopterin reductase: MycrhN_3896.
Acetate <=> Acetyl phosphate. ATP + Acetate <=> ADP + Acetyl phosphate (R00315, EC 2.7.2.1). Catalysed by acetate kinase: MycrhN_1269.
Acetyl phosphate <=> Acetyl-CoA. Acetyl-CoA + Orthophosphate <=> CoA + Acetyl phosphate (R00230, EC 2.3.1.8). Catalysed by phosphate acetyltransferase: MycrhN_1270.
Acetate <=> Acetyl-CoA. ATP + Acetate + CoA <=> AMP + Diphosphate + Acetyl-CoA (R00235, EC 6.2.1.1). Catalysed by acetyl-CoA synthetase: MycrhN_2146, MycrhN_3074.
Phosphoenolpyruvate => (2R)-O-Phospho-3-sulfolactate. (2R)-O-Phospho-3-sulfolactate <=> Sulfite + Phosphoenolpyruvate (R07476, EC 4.4.1.19). Catalysed by phosphosulfolactate synthase: MycrhN_2934.
(2R)-3-Sulfolactate => 3-Sulfopyruvate. (2R)-3-Sulfolactate + NAD+ <=> 3-Sulfopyruvate + NADH + H+ (R07136, EC 1.1.1.37). Catalysed by malate dehydrogenase: MycrhN_3713.
D-Fructose 1,6-bisphosphate => D-Fructose 6-phosphate. D-Fructose 1,6-bisphosphate + H2O <=> D-Fructose 6-phosphate + Orthophosphate (R00762, EC 3.1.3.11). Catalysed by fructose-1,6-bisphosphatase II: MycrhN_3539.
Methane => Methanol. Methane + Hydroquinone + Oxygen <=> Methanol + Quinone + H2O (R09518, EC 1.14.18.3). Catalysed by methane monooxygenase subunit A: MycrhN_3041; methane/ammonia monooxygenase subunit B: MycrhN_3042; methane/ammonia monooxygenase subunit C: MycrhN_3040.
L-Serine => 5,10-Methylenetetrahydromethanopterin. L-Serine + 5,6,7,8-Tetrahydromethanopterin <=> 5,10-Methylenetetrahydromethanopterin + Glycine + H2O (R09099, EC 2.1.2.1). Catalysed by glycine hydroxymethyltransferase: MycrhN_3533.
2-Phospho-D-glycerate <=> 3-Phospho-D-glycerate (R01518, EC 5.4.2.11). Catalysed by 2,3-bisphosphoglycerate-dependent phosphoglycerate mutase: MycrhN_1121.
Phosphoenolpyruvate => Enolpyruvoyl-2-diphospho-5'-guanosine. Phosphoenolpyruvate + GTP <=> Enolpyruvoyl-2-diphospho-5'-guanosine + Diphosphate (R12646, EC 2.7.7.105). Catalysed by 2-phospho-L-lactate/phosphoenolpyruvate guanylyltransferase: MycrhN_5891.
Enolpyruvoyl-2-diphospho-5'-guanosine + 7,8-Didemethyl-8-hydroxy-5-deazariboflavin => Dehydro coenzyme F420-0. Enolpyruvoyl-2-diphospho-5'-guanosine + 7,8-Didemethyl-8-hydroxy-5-deazariboflavin <=> GMP + Dehydro coenzyme F420-0 (R12648, EC 2.7.8.28). Catalysed by LPPG:FO 2-phospho-L-lactate transferase: MycrhN_0422.
Dehydro coenzyme F420-0 => Coenzyme F420-0. Coenzyme F420-0 + FMN <=> Dehydro coenzyme F420-0 + Reduced FMN (R12720, EC 1.3.8.17). Catalysed by dehydro coenzyme F420 reductase / coenzyme F420-0:L-glutamate ligase / coenzyme F420-1:gamma-L-glutamate ligase: MycrhN_0423.
Pyruvate => Phosphoenolpyruvate. ATP + Pyruvate + H2O <=> AMP + Phosphoenolpyruvate + Orthophosphate (R00199, EC 2.7.9.2). Catalysed by pyruvate, water dikinase: MycrhN_0028.
Formaldehyde => Formate + Methanol. 2 Formaldehyde + H2O <=> Formate + Methanol (R00614, EC 1.2.98.1). Catalysed by formaldehyde dismutase / methanol dehydrogenase: MycrhN_3030.
S-(Hydroxymethyl)glutathione => S-Formylglutathione. S-(Hydroxymethyl)glutathione + NAD+ <=> S-Formylglutathione + NADH + H+ (R06983, EC 1.1.1.284). Catalysed by S-(hydroxymethyl)glutathione dehydrogenase / alcohol dehydrogenase: MycrhN_2407.
Methylamine => N-Methyl-L-glutamate. Methylamine + L-Glutamate <=> Ammonia + N-Methyl-L-glutamate (R01586, EC 2.1.1.21). Catalysed by methylamine---glutamate N-methyltransferase subunit A: MycrhN_2082; methylamine---glutamate N-methyltransferase subunit B: MycrhN_2081; methylamine---glutamate N-methyltransferase subunit C: MycrhN_2080.

Modules complete in this genome:
Serine biosynthesis, glycerate-3P => serine (M00020)
